Organism: Homo sapiens
Evidence: text mining, prediction, high-throughput screens or automatic expansion of pathway diagrams; not curated as such by hand

Text-mined or predicted regulation:
1. MCAT (Malonyl-CoA-acyl carrier protein transacylase, mitochondrial) acts on [this gene product] [REACH; PMID 32648542]
2. Transcription factors without a cited paper, each regulates transcription of [this gene product]: BMAL1, CLOCK [ReMap, DoRothEA confidence D]; CEBPA, EGR1, TFAP2C [PAZAR, DoRothEA confidence D]; CTCF [ENCODE-proximal, PAZAR, DoRothEA confidence D]; MYC, RAD21 [ENCODE-proximal]
3. Phosphorylation at Ser284 by MCAT [REACH; PMID 32648542]

Target: MYBPC3
Identifier: Q14896
Protein name: Myosin-binding protein C, cardiac-type